Organism: Ruegeria denitrificans. Proteins placed by automatic annotation (unreviewed entries).

Sub-pathway: UMP from uracil
Step 1 of 1: uracil phosphoribosyltransferase (EC 2.4.2.9). Genes: upp (RUE5091_02782, A0A0P1ICW6)
  UMP + diphosphate = 5-phospho-alpha-D-ribose 1-diphosphate + uracil [RHEA:13017]

Pathway: UMP biosynthesis via salvage pathway (pyrimidine metabolism) in Ruegeria denitrificans.
